One subsystem of EMBL GEMs Amycolatopsis halophila YIM 93223, a genome-scale metabolic model of Amycolatopsis halophila YIM 93223: 7 reactions and 6 genes.
The model file names no subsystems; reactions are grouped by the subsystem or pathway that their identifiers have in BiGG, VMH, KEGG or MetaCyc, so a group may be only a fragment of its pathway.

1. Acyl Carrier Protein Synthase, EC 3.6.1.-
   CoA + H2O → 2 H+ + Pantetheine 4'-phosphate + Adenosine 3',5'-bisphosphate  (cytosol)
   Genes: WP_034275876.1

2. Hydroxymethylpyrimidine kinase (CTP)
   4-Amino-5-hydroxymethyl-2-methylpyrimidine + CTP → 4-Amino-2-methyl-5-phosphomethylpyrimidine + CDP + H+  (cytosol)
   Genes: WP_051399585.1

3. Hydroxymethylpyrimidine kinase (UTP)
   4-Amino-5-hydroxymethyl-2-methylpyrimidine + UTP → 4-Amino-2-methyl-5-phosphomethylpyrimidine + H+ + UDP  (cytosol)
   Genes: WP_051399585.1

4. Hydroxymethylpyrimidine kinase (GTP)
   4-Amino-5-hydroxymethyl-2-methylpyrimidine + GTP → 4-Amino-2-methyl-5-phosphomethylpyrimidine + GDP + H+  (cytosol)
   Genes: WP_051399585.1

5. 2C-methyl-D-erythritol 2,4 cyclodiphosphate dehydratase
   2-C-methyl-D-erythritol 2,4-cyclodiphosphate + H+ + Ferredoxin (reduced form 4:2) → 1-hydroxy-2-methyl-2-(E)-butenyl 4-diphosphate + H2O + Ferredoxin (oxidized form 4:2)  (cytosol)
   Genes: WP_034273340.1

6. 5,10-methylenetetrahydrofolate reductase (FADH2), EC 1.7.99.5
   FADH2 + H+ + 5,10-Methylenetetrahydrofolate → 5-Methyltetrahydrofolate + FAD  (cytosol)
   Genes: WP_034269557.1 or WP_051399666.1

7. Phosphopantothenate-cysteine ligase, EC 6.3.2.5
   D-4'-Phosphopantothenate + CTP + L-Cysteine → N-((R)-4-Phosphopantothenoyl)-L-cysteine + CDP + H+ + Phosphate  (cytosol)
   Genes: WP_034270788.1

Genes: WP_034275876.1, WP_051399585.1, WP_034273340.1, WP_034269557.1, WP_051399666.1, WP_034270788.1

Subsystem: Vitamins and Cofactor Biosynthesis